Pinene, camphor and geraniol degradation - Bartonella apis
KEGG pathway bapi00907
Organism: Bartonella apis (Prokaryotes > Bacteria > Alphaproteobacteria > Bartonella)
Projected from a reference pathway through KEGG orthologs, so not all of it need apply to this organism.
Class: Metabolism > Metabolism of terpenoids and polyketides

Reactions
7-Methyl-3-oxo-6-octenoyl-CoA => 5-Methylhex-4-enoyl-CoA. 7-Methyl-3-oxo-6-octenoyl-CoA + CoA <=> 5-Methylhex-4-enoyl-CoA + Acetyl-CoA (R08091, EC 2.3.1.16). Catalysed by acetyl-CoA acyltransferase: BBC0122_004560.
5-Methyl-3-oxo-4-hexenoyl-CoA => 3-Methylcrotonyl-CoA. 5-Methyl-3-oxo-4-hexenoyl-CoA + CoA <=> 3-Methylcrotonyl-CoA + Acetyl-CoA (R08095, EC 2.3.1.16). Catalysed by acetyl-CoA acyltransferase: BBC0122_004560.
